Pentose and glucuronate interconversions - Granulicatella elegans
KEGG pathway geg00040
Organism: Granulicatella elegans (Prokaryotes > Bacteria > Bacilli > Granulicatella)
Projected from a reference pathway through KEGG orthologs, so not all of it need apply to this organism.
Class: Metabolism > Carbohydrate metabolism

## Reactions
  D-Glucose 1-phosphate => UDP-glucose. UTP + D-Glucose 1-phosphate <=> Diphosphate + UDP-glucose (R00289, EC 2.7.7.9). Catalysed by UTP--glucose-1-phosphate uridylyltransferase: galU (LK443_04820).
  D-Mannonate <=> 2-Dehydro-3-deoxy-D-gluconate. D-Mannonate <=> 2-Dehydro-3-deoxy-D-gluconate + H2O (R05606, EC 4.2.1.8). Catalysed by mannonate dehydratase: uxuA (LK443_02070).
  3-Dehydro-L-gulonate 6-phosphate => L-Xylulose 5-phosphate. 3-Dehydro-L-gulonate 6-phosphate + H+ <=> L-Xylulose 5-phosphate + CO2 (R07125, EC 4.1.1.85). Catalysed by 3-dehydro-L-gulonate-6-phosphate decarboxylase: LK443_07685.
  L-Xylulose <=> L-Xylulose 1-phosphate. ATP + L-Xylulose <=> ADP + L-Xylulose 1-phosphate (R01902, EC 2.7.1.5). Catalysed by rhamnulokinase: LK443_04675.
  L-Xylulose 1-phosphate <=> Glycerone phosphate + Glycolaldehyde (R01785, EC 4.1.2.19). Catalysed by rhamnulose-1-phosphate aldolase: rhaD (LK443_02080).
  5-Dehydro-4-deoxy-D-glucuronate <=> (4S)-4,6-Dihydroxy-2,5-dioxohexanoate (R04383, EC 5.3.1.17). Catalysed by 4-deoxy-L-threo-5-hexosulose-uronate ketol-isomerase: kduI (LK443_04695).
  D-Ribulose 5-phosphate <=> D-Xylulose 5-phosphate (R01529, EC 5.1.3.1). Catalysed by ribulose-phosphate 3-epimerase: rpe (LK443_05040).
  D-Ribitol 5-phosphate <=> D-Ribulose 5-phosphate. D-Ribitol 5-phosphate + NADP+ <=> D-Ribulose 5-phosphate + NADPH + H+ (R01525, EC 1.1.1.405). Catalysed by ribitol-5-phosphate 2-dehydrogenase (NADP+): LK443_06710.
  D-Arabinose <=> D-Ribulose (R01577, EC 5.3.1.3). Catalysed by L-fucose/D-arabinose isomerase: LK443_04645.
  L-Ribulose 5-phosphate <=> L-Xylulose 5-phosphate (R03244, EC 5.1.3.22). Catalysed by L-ribulose-5-phosphate 3-epimerase: LK443_07655.
  L-Ribulose 5-phosphate <=> D-Xylulose 5-phosphate (R05850, EC 5.1.3.4). Catalysed by L-ribulose-5-phosphate 4-epimerase: LK443_07660.
  D-Ribitol 5-phosphate <=> CDP-ribitol. CTP + D-Ribitol 5-phosphate <=> Diphosphate + CDP-ribitol (R02921, EC 2.7.7.40). Catalysed by D-ribitol-5-phosphate cytidylyltransferase: LK443_06705.
